D-tagatose 6-phosphate degradation in Paenibacillus phyllosphaerae

Class: Carbohydrate metabolism. Proteins placed by automatic annotation (unreviewed entries).

Sub-pathway: D-glyceraldehyde 3-phosphate and glycerone phosphate from D-tagatose 6-phosphate
Step 1 of 2: tagatose-6-phosphate kinase (EC 2.7.1.144). Genes: FHS18_000213 (A0A7W5ASW4)
  D-tagatofuranose 6-phosphate + ATP = D-tagatofuranose 1,6-bisphosphate + ADP + H(+) [RHEA:12420]
